L-serine biosynthesis in Agrococcus sediminis

Class: Amino-acid biosynthesis. Proteins placed by automatic annotation (unreviewed entries).

Sub-pathway: L-serine from 3-phospho-D-glycerate
Step 1 of 3: phosphoglycerate dehydrogenase (EC 1.1.1.95); 2-oxoglutarate reductase (EC 1.1.1.399). Genes: FQ330_07640 (A0A5M8QA78)
  (2R)-3-phosphoglycerate + NAD(+) = 3-phosphooxypyruvate + NADH + H(+) [RHEA:12641]
  (R)-2-hydroxyglutarate + NAD(+) = 2-oxoglutarate + NADH + H(+) [RHEA:49612]
Step 2 of 3: phosphoserine transaminase (EC 2.6.1.52). Genes: FQ330_03850 (A0A5M8QFZ0)
  O-phospho-L-serine + 2-oxoglutarate = 3-phosphooxypyruvate + L-glutamate [RHEA:14329]
  4-(phosphooxy)-L-threonine + 2-oxoglutarate = (R)-3-hydroxy-2-oxo-4-phosphooxybutanoate + L-glutamate [RHEA:16573]
Step 3 of 3: phosphoserine phosphatase (EC 3.1.3.3). Genes: serB (FQ330_06220, A0A5M8QH31)
  O-phospho-D-serine + H2O = D-serine + phosphate [RHEA:24873]
  O-phospho-L-serine + H2O = L-serine + phosphate [RHEA:21208]
